Organism: Daphnia pulex. Proteins placed by automatic annotation (unreviewed entries).

Sub-pathway: acetoacetate from (S)-3-hydroxy-3-methylglutaryl-CoA
Step 1 of 1: hydroxymethylglutaryl-CoA lyase (EC 4.1.3.4). Genes: DAPPUDRAFT_307444 (E9H2A9)
  (3S)-3-hydroxy-3-methylglutaryl-CoA = acetoacetate + acetyl-CoA [RHEA:24404]

Pathway: (S)-3-hydroxy-3-methylglutaryl-CoA degradation (metabolic intermediate metabolism) in Daphnia pulex.
